Lipid metabolism > lipid trafficking > endoplasmic reticulum-plasma membrane lipid transfer > endoplasmic reticulum-plasma membrane tethering protein (SYTa/b/c)
Capsicum annuum, MapMan bin assignment (PLAZA 5.0)

Identifier: 5.8.1.2
Parent bin: Lipid metabolism > lipid trafficking > endoplasmic reticulum-plasma membrane lipid transfer

Genes assigned to this bin (3):
- CAN.G1925.2
- CAN.G588.69
- CAN.G363.22
